MapMan bin: RNA processing > organelle machinery > RNA modification > C-to-U RNA editing > PPR-type RNA editing factor activities > RNA editing factor (PGN)
Species: Durio zibethinus
Database: MapMan bin assignment (PLAZA 5.0)
Identifier: 16.11.3.3.4.64
Parent bin: RNA processing > organelle machinery > RNA modification > C-to-U RNA editing > PPR-type RNA editing factor activities

Genes assigned to this bin (1):
- Duzib106G1482
